MapMan bin: RNA processing > mRNA silencing > miRNA pathway > miRNA uridylation and cytidylation
Species: Lotus japonicus
Database: MapMan bin assignment (PLAZA 5.0)
Identifier: 16.9.2.9
Parent bin: RNA processing > mRNA silencing > miRNA pathway
Child terms with annotated genes: RNA processing > mRNA silencing > miRNA pathway > miRNA uridylation and cytidylation > uridylyltransferase (HESO1) (2); RNA processing > mRNA silencing > miRNA pathway > miRNA uridylation and cytidylation > uridylyltransferase (URT1) (1)

RNA processing > mRNA silencing > miRNA pathway > miRNA uridylation and cytidylation > uridylyltransferase (HESO1) (2):
Lj6g0023303, Lj2g0015546

RNA processing > mRNA silencing > miRNA pathway > miRNA uridylation and cytidylation > uridylyltransferase (URT1) (1):
Lj3g0017003
